Nitrotoluene degradation - Burkholderia diffusa
KEGG pathway bdf00633
Organism: Burkholderia diffusa (Prokaryotes > Bacteria > Betaproteobacteria > Burkholderia)
Derived from the reference map by orthology, which does not show that the pathway is active here.
Class: Metabolism > Xenobiotics biodegradation and metabolism

[Reactions]
Trinitrotoluene => 4-Hydroxylamino-2,6-dinitrotoluene. Trinitrotoluene + 2 NADPH + 2 H+ <=> 4-Hydroxylamino-2,6-dinitrotoluene + 2 NADP+ + H2O (R08014, EC 1.-.-.-). Catalysed by N-ethylmaleimide reductase: WI26_21170, WI26_25755, WI26_30540.
Trinitrotoluene => 4-Hydroxylamino-2,6-dinitrotoluene. Trinitrotoluene + 2 NADH + 2 H+ <=> 4-Hydroxylamino-2,6-dinitrotoluene + 2 NAD+ + H2O (R08017, EC 1.-.-.-). Catalysed by N-ethylmaleimide reductase: WI26_21170, WI26_25755, WI26_30540.
Trinitrotoluene => 2-Hydroxylamino-4,6-dinitrotoluene. Trinitrotoluene + 2 NADH + 2 H+ <=> 2-Hydroxylamino-4,6-dinitrotoluene + 2 NAD+ + H2O (R08042, EC 1.-.-.-). Catalysed by N-ethylmaleimide reductase: WI26_21170, WI26_25755, WI26_30540.
